Murein Biosynthesis in Thioalkalivibrio thiocyanoxidans ARh2
Subsystem of EMBL GEMs Thioalkalivibrio thiocyanoxidans ARh2, a genome-scale metabolic model of Thioalkalivibrio thiocyanoxidans ARh2. It holds 11 reactions and 8 genes.
The model file names no subsystems; reactions are grouped by the subsystem or pathway that their identifiers have in BiGG, VMH, KEGG or MetaCyc, so a group may be only a fragment of its pathway.

1. Murein D,D-carboxypeptidase (murein5p3p) (periplasm), EC 3.4.16.4
   H2O + Two linked disacharide pentapeptide and tripeptide murein units (uncrosslinked, middle of chain) -> D-Alanine + Two linked disacharide tetrapeptide and tripeptide murein units (uncrosslinked, middle of chain)  (periplasm)
   Genes: WP_019624696.1 or WP_020008808.1

2. Murein L,D-carboxypeptidase (murein4p3p) (periplasm), EC 3.4.17.13
   H2O + Two linked disacharide tetrapeptide and tripeptide murein units (uncrosslinked, middle of chain) -> D-Alanine + Two linked disacharide tripeptide murein units (uncrosslinked, middle of chain)  (periplasm)

3. Murein polymerizing transglycosylase
   2 Undecaprenyl-diphospho-N-acetylmuramoyl-(N-acetylglucosamine)-L-ala-D-glu-meso-2,6-diaminopimeloyl-D-ala-D-ala [cytosol] -> 2 H+ [cytosol] + 2 Undecaprenyl diphosphate [cytosol] + Two linked disacharide pentapeptide murein units (uncrosslinked, middle of chain) [periplasm]
   Genes: WP_018864150.1 or WP_019624851.1 or WP_038070561.1 or (WP_018863358.1 and WP_019624851.1) or (WP_018863358.1 and WP_038070561.1)

4. Murein crosslinking transpeptidase 1A:(A2pm->D-ala) (periplasm)
   Two linked disacharide pentapeptide murein units (uncrosslinked, middle of chain) -> D-Alanine + Two disacharide linked murein units, pentapeptide crosslinked tetrapeptide (A2pm->D-ala) (middle of chain)  (periplasm)
   Genes: WP_018863558.1 or WP_019624087.1 or WP_019624851.1 or WP_038070561.1

5. Murein D,D-carboxypeptidase (murein5px4p) (periplasm), EC 3.4.16.4
   H2O + Two disacharide linked murein units, pentapeptide crosslinked tetrapeptide (A2pm->D-ala) (middle of chain) -> D-Alanine + Two disacharide linked murein units, tetrapeptide corsslinked tetrapeptide (A2pm->D-ala) (middle of chain)  (periplasm)
   Genes: WP_019624696.1 or WP_020008808.1

6. Murein crosslinking transpeptidase 1B:(A2pm->A2pm) (periplasm)
   Two linked disacharide pentapeptide murein units (uncrosslinked, middle of chain) -> D-Alanyl-D-alanine + Two disacharide linked murein units, pentapeptide corsslinked tripeptide (A2pm->A2pm) (middle of chain)  (periplasm)
   Genes: WP_019624851.1 or WP_038070561.1

7. Murein D,D-carboxypeptidase (murein5p5p) (periplasm), EC 3.4.16.4
   H2O + Two linked disacharide pentapeptide murein units (uncrosslinked, middle of chain) -> D-Alanine + Two linked disacharide pentapeptide and tetrapeptide murein units (uncrosslinked, middle of chain)  (periplasm)
   Genes: WP_019624696.1 or WP_020008808.1

8. Murein D,D-carboxypeptidase (murein5p4p) (periplasm), EC 3.4.16.4
   H2O + Two linked disacharide pentapeptide and tetrapeptide murein units (uncrosslinked, middle of chain) -> D-Alanine + Two linked disacharide tetrapeptide murein units (uncrosslinked, middle of chain)  (periplasm)
   Genes: WP_019624696.1 or WP_020008808.1

9. Murein polymerizing transglycosylase 2 (three linked units)
   Undecaprenyl-diphospho-N-acetylmuramoyl-(N-acetylglucosamine)-L-ala-D-glu-meso-2,6-diaminopimeloyl-D-ala-D-ala [cytosol] + Two linked disacharide pentapeptide murein units (uncrosslinked, middle of chain) [periplasm] -> H+ [cytosol] + Undecaprenyl diphosphate [cytosol] + Three linked disacharide pentapeptide murein units (uncrosslinked, middle of chain) [periplasm]
   Genes: WP_018864150.1 or WP_019624851.1 or WP_038070561.1 or (WP_018863358.1 and WP_019624851.1) or (WP_018863358.1 and WP_038070561.1)

10. Murein crosslinking transpeptidase 1A:(A2pm->D-ala) (periplasm)
   Three linked disacharide pentapeptide murein units (uncrosslinked, middle of chain) -> 2 D-Alanine + Three disacharide linked murein units (pentapeptide crosslinked tetrapeptide (A2pm->D-ala) tetrapeptide corsslinked tetrapeptide (A2pm->D-ala)) (middle of chain)  (periplasm)
   Genes: WP_018863558.1 or WP_019624087.1 or WP_019624851.1 or WP_038070561.1

11. Murein D,D-carboxypeptidase (murein5px4px4p) (periplasm), EC 3.4.16.4
   H2O + Three disacharide linked murein units (pentapeptide crosslinked tetrapeptide (A2pm->D-ala) tetrapeptide corsslinked tetrapeptide (A2pm->D-ala)) (middle of chain) -> D-Alanine + Three disacharide linked murein units (tetrapeptide crosslinked tetrapeptide (A2pm->D-ala) & tetrapeptide corsslinked tetrapeptide (A2pm->D-ala)) (middle of chain)  (periplasm)
   Genes: WP_019624696.1 or WP_020008808.1

Genes: WP_018863558.1, WP_019624087.1, WP_019624851.1, WP_038070561.1, WP_019624696.1, WP_020008808.1, WP_018864150.1, WP_018863358.1